Organism: Henriciella algicola. Proteins placed by automatic annotation (unreviewed entries).

Sub-pathway: UDP from UMP (UMPK route)
Step 1 of 1: UMP kinase (EC 2.7.4.22). Genes: pyrH (D1222_11095, A0A399RBQ4)
  UMP + ATP = UDP + ADP [RHEA:24400]

Sub-pathway: CTP from UDP
Step 2 of 2: CTP synthase (glutamine hydrolyzing) (EC 6.3.4.2). Genes: pyrG (D1222_11215, A0A399RE48)
  UTP + L-glutamine + ATP + H2O = CTP + L-glutamate + ADP + phosphate + 2 H(+) [RHEA:26426]
  UTP + NH4(+) + ATP = CTP + ADP + phosphate + 2 H(+) [RHEA:16597]
  L-glutamine + H2O = L-glutamate + NH4(+) [RHEA:15889]

Pathway: CTP biosynthesis via de novo pathway (pyrimidine metabolism) in Henriciella algicola.
